MapMan bin: Solute transport > primary active transport > ABC superfamily
Species: Salvia bowleyana
Database: MapMan bin assignment (PLAZA 5.0)
Identifier: 24.1.3
Parent bin: Solute transport > primary active transport
Child terms with annotated genes: Solute transport > primary active transport > ABC superfamily > ABC1 family (49); Solute transport > primary active transport > ABC superfamily > ABC2 family (50)

Solute transport > primary active transport > ABC superfamily > ABC1 family (49):
- SalBow1G1281
- SalBow1G1374
- SalBow1G2626
- SalBow1G6614
- SalBow2G0637
- SalBow2G1521
- SalBow2G1865
- SalBow2G3157
- SalBow2G3624
- SalBow3G2918
- SalBow3G3726
- SalBow4G0617
- SalBow4G1435
- SalBow4G2408
- SalBow4G2416
- SalBow4G2424
- SalBow4G3193
- SalBow5G0975
- SalBow5G1685
- SalBow5G3202
- SalBow5G3913
- SalBow5G5703
- SalBow6G0152
- SalBow6G0260
- SalBow6G0383
- SalBow6G0428
- SalBow6G0582
- SalBow6G1344
- SalBow6G3149
- SalBow6G3228
- SalBow6G3644
- SalBow6G3801
- SalBow6G4843
- SalBow6G4892
- SalBow6G6952
- SalBow7G2157
- SalBow7G3127
- SalBow8G0080
- SalBow8G1046
- SalBow8G1630
- SalBow8G2373
- SalBow8G2375
- SalBow8G2815
- SalBow8G3289
- SalBow8G3732
- SalBow8G4307
- SalBow8G4398
- SalBow8G4930
- SalBow8G5226

Solute transport > primary active transport > ABC superfamily > ABC2 family (50):
- SalBow1G5849
- SalBow1G8181
- SalBow2G0552
- SalBow2G1054
- SalBow2G1920
- SalBow2G2462
- SalBow2G2553
- SalBow3G0202
- SalBow3G0352
- SalBow3G1286
- SalBow3G2276
- SalBow3G2777
- SalBow3G3896
- SalBow3G4292
- SalBow4G0196
- SalBow4G1055
- SalBow4G1369
- SalBow4G1785
- SalBow4G2663
- SalBow4G2714
- SalBow4G3114
- SalBow4G3271
- SalBow5G0087
- SalBow5G0539
- SalBow5G0863
- SalBow5G1419
- SalBow5G2294
- SalBow5G2891
- SalBow5G3505
- SalBow5G3884
- SalBow5G5233
- SalBow6G0358
- SalBow6G0711
- SalBow6G2913
- SalBow6G4899
- SalBow6G4985
- SalBow6G6580
- SalBow6G7100
- SalBow7G0242
- SalBow7G3010
- SalBow7G3600
- SalBow7G4269
- SalBow8G0632
- SalBow8G1312
- SalBow8G2249
- SalBow8G3343
- SalBow8G3372
- SalBow8G3471
- SalBow8G4079
- SalBow8G4161
